Reactions with no subsystem in Salisaeta longa DSM 21114
Subsystem of EMBL GEMs Salisaeta longa DSM 21114, a genome-scale metabolic model of Salisaeta longa DSM 21114. It holds 19 reactions and 10 genes.

1. L-alanine dehydrogenase (ALAD_syn), EC 1.4.1.1
   H+ + NADH + Ammonium + Pyruvate → L-Alanine + H2O + NAD+  (cytosol)
   Genes: WP_022834329.1

2. Biomass reaction (Growth)
   0.000215957 10-Formyltetrahydrofolate + 0.497466 L-Alanine + 0.000215957 S-Adenosyl-L-methionine + 0.286451 L-Arginine + 0.233442 L-Asparagine + 0.233442 L-Aspartate + 52.4155 ATP + 0.00504062 Calcium + 0.00504062 Chloride + 0.000557809 CoA + 9.68419e-05 Co2+ + 0.129292 CTP + 0.000686609 Cu2+ + 0.0886878 L-Cysteine + 0.0253397 DATP + 0.0261638 DCTP + 0.0261638 DGTP + 0.0253397 DTTP + 0.000215957 FAD + 0.00650293 Fe2+ + 0.00756142 Fe3+ + 0.254849 L-Glutamine + 0.254849 L-Glutamate + 0.59329 Glycine + 0.208303 GTP + 47.0666 H2O + 0.0917461 L-Histidine + 0.281354 L-Isoleucine + 0.189029 Potassium + 0.436303 L-Leucine + 0.332324 L-Lysine + 0.148832 L-Methionine + 0.00840103 Magnesium + 0.000215957 5,10-Methylenetetrahydrofolate + 0.000669178 Mn2+ + 9.68419e-05 Menaquinol 8 + 0.00177318 NAD+ + 0.000432883 NADP+ + 0.179414 L-Phenylalanine + 0.214074 L-Proline + 0.000215957 Pyridoxal 5'-phosphate + 0.000215957 Riboflavin + 0.208977 L-Serine + 0.004201 Sulfate + 0.000215957 5,6,7,8-Tetrahydrofolate + 0.000215957 Thiamine diphosphate + 0.245675 L-Threonine + 0.0550478 L-Tryptophan + 0.133541 L-Tyrosine + 0.0968419 Undecaprenyl-diphospho-N-acetylmuramoyl-(N-acetylglucosamine)-L-ala-D-glu-meso-2,6-diaminopimeloyl-D-ala-D-ala + 0.139553 UTP + 0.409798 L-Valine + 0.000330231 Zinc → 52.2462 ADP + 52.2462 H+ + 52.242 Phosphate + 0.749462 Diphosphate  (cytosol)

3. Arsenate reductase (thioredoxin) (ASR2), EC 1.20.4.4
   Arsenate + Reduced thioredoxin → Arsenite + H2O + Oxidized thioredoxin  (cytosol)
   Genes: WP_022834288.1

4. CYSS2, EC 2.5.1.47
   O-Acetyl-L-serine + Thiosulfate → Acetate + S-Sulfo-L-cysteine  (cytosol)
   Genes: WP_022835395.1

5. SCYSSL (SCYSSL_1)
   2 Reduced glutathione + S-Sulfo-L-cysteine ⇌ L-Cysteine + Oxidized glutathione + H+ + Sulfite  (cytosol)

6. Cysteine lyase (nadph) (CYSLY3)
   L-Cysteine + H+ + NADPH → L-Alanine + Hydrogen sulfide + NADP+  (cytosol)
   Genes: WP_022835279.1

7. Cystathionine b synthase (CYSTS_2)
   L-Homocysteine + L-Serine → H2O + L Cystathionine  (cytosol)

8. Cystathionine g lyase (CYSTGL_1)
   H2O + L Cystathionine → 2-Oxobutanoate + L-Cysteine + Ammonium  (cytosol)
   Genes: WP_022836032.1

9. 3 hydroxyacyl CoA dehydratase  3 hydroxydodecanoyl CoA (ECOAH5_2)
   (S)-3-Hydroxydodecanoyl-CoA ⇌ H2O + Trans Dodec 2 enoyl CoA  (cytosol)

10. 3 hydroxyacyl CoA dehydrogenase  acetoacetyl CoA (HACD1_2)
   Acetoacetyl-CoA + H+ + NADH ⇌ NAD+ + S 3 Hydroxybutyryl CoA  (cytosol)
   Genes: WP_022834682.1 or WP_022836557.1

11. 3 hydroxyacyl CoA dehydratase  3 hydroxybutanoyl CoA (ECOAH1_2)
   S 3 Hydroxybutyryl CoA ⇌ Crotonoyl-CoA + H2O  (cytosol)

12. 3-ketoacyl-CoA thiolase (KAT2), EC 2.3.1.9
   3-Oxohexanoyl-CoA + CoA → Acetyl-CoA + Butanoyl-CoA  (cytosol)
   Genes: WP_022834743.1

13. 3-ketoacyl-CoA thiolase (KAT3), EC 2.3.1.9
   3-Oxooctanoyl-CoA + CoA → Acetyl-CoA + Hexanoyl-CoA (n-C6:0CoA)  (cytosol)
   Genes: WP_022834743.1

14. 3-ketoacyl-CoA thiolase (KAT4), EC 2.3.1.9
   3-Oxodecanoyl-CoA + CoA → Acetyl-CoA + Octanoyl-CoA (n-C8:0CoA)  (cytosol)
   Genes: WP_022834743.1

15. 3-ketoacyl-CoA thiolase (KAT5), EC 2.3.1.9
   3-Oxododecanoyl-CoA + CoA → Acetyl-CoA + Decanoyl-CoA (n-C10:0CoA)  (cytosol)
   Genes: WP_022834743.1

16. 3-ketoacyl-CoA thiolase (KAT6), EC 2.3.1.9
   3-Oxotetradecanoyl-CoA + CoA → Acetyl-CoA + Dodecanoyl-CoA (n-C12:0CoA)  (cytosol)
   Genes: WP_022834743.1

17. 3-ketoacyl-CoA thiolase (KAT7), EC 2.3.1.9
   3-Oxohexadecanoyl-CoA + CoA → Acetyl-CoA + Tetradecanoyl-CoA (n-C14:0CoA)  (cytosol)
   Genes: WP_022834743.1

18. Phosphoglycerate kinase (PGK_1)
   3-Phospho-D-glyceroyl phosphate + ADP ⇌ 3-Phospho-D-glycerate + ATP  (cytosol)
   Genes: WP_022835970.1

19. Phosphoglycerate mutase (PGM_1), EC 5.4.2.12
   3-Phospho-D-glycerate ⇌ D-Glycerate 2-phosphate  (cytosol)
   Genes: WP_022835161.1